A KEGG organism pathway
Organism: Methyloprofundus sp. INp10_methR40d (Prokaryotes > Bacteria > other Gammaproteobacteria > Methyloprofundus)
Projected from a reference pathway through KEGG orthologs, so not all of it need apply to this organism.

Reactions
* di-trans,poly-cis-Undecaprenyl diphosphate => di-trans,poly-cis-Undecaprenyl phosphate. di-trans,poly-cis-Undecaprenyl diphosphate + H2O <=> di-trans,poly-cis-Undecaprenyl phosphate + Orthophosphate (R05627, EC 3.6.1.27). Catalysed by undecaprenyl-diphosphatase: methR_P0641.
* UDP-N-acetyl-D-glucosamine + di-trans,poly-cis-Undecaprenyl phosphate => N-Acetyl-alpha-D-glucosaminyl-diphospho-ditrans,octacis-undecaprenol. UDP-N-acetyl-D-glucosamine + di-trans,poly-cis-Undecaprenyl phosphate <=> N-Acetyl-alpha-D-glucosaminyl-diphospho-ditrans,octacis-undecaprenol + UMP (R12859, EC 2.7.8.33). Catalysed by UDP-GlcNAc:undecaprenyl-phosphate/decaprenyl-phosphate GlcNAc-1-phosphate transferase: methR_P1481.

The pathway described above: Teichoic acid biosynthesis - Methyloprofundus sp. INp10_methR40d
KEGG pathway mein00552
Class: Metabolism > Glycan biosynthesis and metabolism
